Bbs12
Organism: Rattus norvegicus (translated from human by orthology)
Identifier: A0A8I5ZPB0

Regulation collected from pathway and interaction resources:
- Binding partners, no direction known: Bbs7 [HINT, IntAct; PMID 20080638, 22500027, 33961781]; Mkks [HINT, IntAct; PMID 20080638, 22500027, 26900326, 33961781]